Organism: Schrenkiella parvula
Source: MapMan bin assignment (PLAZA 5.0)

Genes assigned to this bin (7):
Sp1g37880, Sp2g28180, Sp3g18790, Sp4g08230, Sp5g28920, Sp6g23400, Sp6g33280

MapMan bin: Phytohormone action > ethylene > perception and signal transduction > signal transducer (EIN3/EIL)
Identifier: 11.5.2.8
Parent bin: Phytohormone action > ethylene > perception and signal transduction
